Gut microbiome atlas model msp_1250: Glycerophospholipid metabolism
Organism: Drancourtella sp. An12 & An57 (metagenomic species pangenome msp_1250)
5 reactions.
The model file names no subsystems; reactions are grouped by the subsystem or pathway that their identifiers have in BiGG, VMH, KEGG or MetaCyc, so a group may be only a fragment of its pathway.

1. sn-Glycero-3-phosphocholine glycerophosphohydrolase (rxn00758), EC 3.1.4.2, 3.1.4.46
   H2O + Glycerophosphocholine → Glycerol-3-phosphate + Choline  (cytosol)

2. sn-Glycerol-3-phosphate:(acceptor) 2-oxidoreductase (rxn00616), EC 1.1.99.5
   FAD + Glycerol-3-phosphate ⇌ Glycerone-phosphate + FADH2  (cytosol)

3. sn-Glycerol-3-phosphate:NADP+ 2-oxidoreductase (rxn00612), EC 1.1.1.261, 1.1.1.94
   NADPH + H+ + Glycerone-phosphate → NADP + Glycerol-3-phosphate  (cytosol)

4. sn-Glycero-3-phosphoethanolamine glycerophosphohydrolase (rxn01073), EC 3.1.4.2, 3.1.4.46
   H2O + Glycerophosphoethanolamine → Glycerol-3-phosphate + Aminoethanol  (cytosol)

5. cardiolipin synthase (rxn07267), EC 2.7.8.-
   2 Phosphatidylglycerol ⇌ Glycerol + Cardiolipin  (cytosol)